A KEGG organism pathway
Organism: Virgibacillus salarius (Prokaryotes > Bacteria > Bacilli > Virgibacillus)
Derived from the reference map by orthology, which does not show that the pathway is active here.
Only part of this genome's gene assignments is listed here.

Reactions:
UDP-N-acetylmuramate => UDP-N-acetylmuramoyl-L-alanine. ATP + UDP-N-acetylmuramate + L-Alanine <=> ADP + Orthophosphate + UDP-N-acetylmuramoyl-L-alanine (R03193, EC 6.3.2.8). Catalysed by UDP-N-acetylmuramate--alanine ligase: murC (PD280_13665).
UDPMurNAc(oyl-L-Ala-D-gamma-Glu-L-Lys-D-Ala-D-Ala) + di-trans,poly-cis-Undecaprenyl phosphate => MurAc(oyl-L-Ala-D-gamma-Glu-L-Lys-D-Ala-D-Ala)-diphospho-undecaprenol. UDPMurNAc(oyl-L-Ala-D-gamma-Glu-L-Lys-D-Ala-D-Ala) + di-trans,poly-cis-Undecaprenyl phosphate <=> UMP + MurAc(oyl-L-Ala-D-gamma-Glu-L-Lys-D-Ala-D-Ala)-diphospho-undecaprenol (R05629, EC 2.7.8.13). Catalysed by phospho-N-acetylmuramoyl-pentapeptide-transferase: mraY (PD280_18570).
UDP-N-acetylmuramoyl-L-alanyl-D-glutamyl-6-carboxy-L-lysyl-D-alanyl-D-alanine + di-trans,poly-cis-Undecaprenyl phosphate => Undecaprenyl-diphospho-N-acetylmuramoyl-L-alanyl-D-glutamyl-meso-2,6-diaminopimeloyl-D-alanyl-D-alanine. UDP-N-acetylmuramoyl-L-alanyl-D-glutamyl-6-carboxy-L-lysyl-D-alanyl-D-alanine + di-trans,poly-cis-Undecaprenyl phosphate <=> UMP + Undecaprenyl-diphospho-N-acetylmuramoyl-L-alanyl-D-glutamyl-meso-2,6-diaminopimeloyl-D-alanyl-D-alanine (R05630, EC 2.7.8.13). Catalysed by phospho-N-acetylmuramoyl-pentapeptide-transferase: mraY.
D-Alanine <=> D-Alanyl-D-alanine. ATP + 2 D-Alanine <=> ADP + Orthophosphate + D-Alanyl-D-alanine (R01150, EC 6.3.2.4). Catalysed by D-alanine-D-alanine ligase: ddlA (PD280_02905).
di-trans,poly-cis-Undecaprenyl diphosphate => di-trans,poly-cis-Undecaprenyl phosphate. di-trans,poly-cis-Undecaprenyl diphosphate + H2O <=> di-trans,poly-cis-Undecaprenyl phosphate + Orthophosphate (R05627, EC 3.6.1.27). Catalysed by undecaprenyl-diphosphatase: PD280_16915.

Other genes on the map:
spoVE (PD280_18560): peptidoglycan glycosyltransferase [K03588; EC 2.4.99.28]
ftsW (PD280_18745): peptidoglycan glycosyltransferase [K03588; EC 2.4.99.28]
ftsW (PD280_19880): peptidoglycan glycosyltransferase [K03588; EC 2.4.99.28]

Name of this pathway: Peptidoglycan biosynthesis - Virgibacillus salarius
KEGG pathway vss00550
Class: Metabolism > Glycan biosynthesis and metabolism

Peptidoglycan is a macromolecule made of long aminosugar strands cross-linked by short peptides. It forms the cell wall in bacteria surrounding the cytoplasmic membrane. The glycan strands are typically comprised of repeating N-acetylglucosamine (GlcNAc) and N-acetylmuramic acid (MurNAc) disaccharides. Each MurNAc is linked to a peptide of three to five amino acid residues. Disaccharide subunits are first assembled on the cytoplasmic side of the bacterial membrane on a polyisoprenoid anchor (lipid I and II). Polymerization of disaccharide subunits by transglycosylases and cross-linking of glycan strands by transpeptidases occur on the other side of the membrane. Bacterial cell wall biosynthesis inhibitors form a major class of antibiotics.
